Organism: Stomoxys calcitrans. Proteins placed by automatic annotation (unreviewed entries).

Sub-pathway: 5-aminolevulinate from glycine
Step 1 of 1: 5-aminolevulinate synthase (EC 2.3.1.37). Genes: 106082402 (A0A1I8QDX6)
  succinyl-CoA + glycine + H(+) = 5-aminolevulinate + CO2 + CoA [RHEA:12921]

Sub-pathway: coproporphyrinogen-III from 5-aminolevulinate
Step 1 of 4: porphobilinogen synthase (EC 4.2.1.24). Genes: 106093540 (A0A1I8P405)
  2 5-aminolevulinate = porphobilinogen + 2 H2O + H(+) [RHEA:24064]
Step 3 of 4: uroporphyrinogen-III synthase (EC 4.2.1.75). Genes: 106088642 (A0A1I8PF36)
  hydroxymethylbilane = uroporphyrinogen III + H2O [RHEA:18965]
Step 4 of 4: uroporphyrinogen decarboxylase (EC 4.1.1.37). Genes: 106084064 (A0A1I8Q209)
  uroporphyrinogen III + 4 H(+) = coproporphyrinogen III + 4 CO2 [RHEA:19865]

Sub-pathway: protoporphyrin-IX from protoporphyrinogen-IX
Step 1 of 1: protoporphyrinogen oxidase (EC 1.3.3.4). Genes: 106084527 (A0A1I8QCQ9)
  protoporphyrinogen IX + 3 O2 = protoporphyrin IX + 3 H2O2 [RHEA:25576]

Not placed at a step:
Other members. Genes: 106093052 (A0A1I8PRG4), 106093435 (A0A1I8Q077)

Pathway: protoporphyrin-IX biosynthesis (porphyrin-containing compound metabolism) in Stomoxys calcitrans.
